photorespiration in Chlorella ohadii
Subsystem of Chlorella Ohadii GEM (fayazsoleymani/c_ohadii_GEM), a genome-scale metabolic model of Chlorella ohadii. It holds 10 reactions and 14 genes.
The model file names no subsystems; reactions are grouped by the subsystem or pathway that their identifiers have in BiGG, VMH, KEGG or MetaCyc, so a group may be only a fragment of its pathway.

1. glycine transaminase;glyoxylate aminotransferase, EC 2.6.1.4
   2-oxoglutarate [thylakoidPlastid] + glycine [thylakoidPlastid] → pmet_GLYCINE-AMINOTRANSFERASE-RXN [0]
   Genes: KAI7845708.1 and KAI7845835.1

2. D-glycerate 3-kinase, EC 2.7.1.31
   ATP [chloroplast] + (R)-glycerate [chloroplast] + 8.56573e-05 prot_KAI7845624.1 [0] → H+ [chloroplast] + ADP [chloroplast] + 3-phospho-D-glycerate [chloroplast]
   Genes: KAI7844309.1

3. glycolate oxidase, EC 1.1.3.15
   oxygen [thylakoidPlastid] + glycolate [thylakoidPlastid] + 1.39844e-05 prot_KAI7838506.1 [0] → glyoxylate [thylakoidPlastid] + hydrogen peroxide [thylakoidPlastid]
   Genes: KAI7837439.1

4. ribulose bisphosphate oxygenase
   D-ribulose-1,5-bisphosphate [chloroplast] + oxygen [chloroplast] + 8.38742e-06 prot_KAI7844182.1 [0] → 2-phosphoglycolate [chloroplast] + 2 H+ [chloroplast] + 3-phospho-D-glycerate [chloroplast]
   Genes: KAI7837191.1

5. phosphoglycolate phosphatase;2-phosphoglycerate phosphatase, EC 3.1.3.18
   2-phosphoglycolate [chloroplast] + H2O [chloroplast] → pmet_GPH-RXN [0]
   Genes: KAI7841124.1 or KAI7844167.1

6. glycine decarboxylase;glycine cleavage complex;gcv system, EC 1.4.1.27
   METHYLENE-THF-GLU-N + ammonium + CO2 + NADH → THF-GLU-N + glycine + NAD+  (mitochondrion)
   Genes: (KAI7835395.1 and KAI7843212.1 and KAI7843213.1) or KAI7846106.1

7. serine hydroxymethyltransferase;5,10-methylenetetrahydrofolate:glycine hydroxymethyltransferase
   glycine + H2O + METHYLENE-THF-GLU-N → THF-GLU-N + L-serine  (mitochondrion)
   Genes: (KAI7836287.1 and KAI7846072.1) or KAI7844416.1

8. serine hydroxymethyltransferase;5,10-methylenetetrahydrofolate:glycine hydroxymethyltransferase, EC 2.1.2.1
   THF-GLU-N [mitochondrion] + L-serine [mitochondrion] → pmet_GLYOHMETRANS-RXN [0]
   Genes: (KAI7836287.1 and KAI7846072.1) or KAI7844416.1 Closed in the default model.

9. L-serine:glyoxylate aminotransferase
   glycine [mitochondrion] + Hydroxypyruvate [mitochondrion] + 2.30779e-05 prot_KAI7839602.1 [0] → L-serine [mitochondrion] + glyoxylate [mitochondrion]
   Genes: KAI7845835.1 Closed in the default model.

10. serine hydroxymethyltransferase;5,10-methylenetetrahydrofolate:glycine hydroxymethyltransferase_cytoplasm
   glycine + METHYLENE-THF-GLU-N + H2O → L-serine + THF-GLU-N  (cytoplasm)
   Genes: KAI7844416.1 or KAI7836287.1